Organism: Rudanella paleaurantiibacter. Proteins placed by automatic annotation (unreviewed entries).

Member: UDP-3-O-(3-hydroxymyristoyl)glucosamine N-acyltransferase (EC 2.3.1.191). Genes: lpxD (F5984_11635, A0A7J5U0Z7)
  a UDP-3-O-[(3R)-3-hydroxyacyl]-alpha-D-glucosamine + a (3R)-hydroxyacyl-[ACP] = a UDP-2-N,3-O-bis[(3R)-3-hydroxyacyl]-alpha-D-glucosamine + holo-[ACP] + H(+) [RHEA:53836]

Pathway: LPS lipid A biosynthesis (bacterial outer membrane biogenesis) in Rudanella paleaurantiibacter.
